Adenosylcobalamin biosynthesis in Defluviitoga tunisiensis

Class: Cofactor biosynthesis. Proteins placed by automatic annotation (unreviewed entries).

Sub-pathway: adenosylcobalamin from cob(II)yrinate a,c-diamide
Step 2 of 7: corrinoid adenosyltransferase (EC 2.5.1.17). Genes: DTL3_0843 (A0A0C7P1L4)
  2 cob(II)alamin + reduced [electron-transfer flavoprotein] + 2 ATP = 2 adenosylcob(III)alamin + 2 triphosphate + oxidized [electron-transfer flavoprotein] + 3 H(+) [RHEA:28671]
  2 cob(II)yrinate a,c diamide + reduced [electron-transfer flavoprotein] + 2 ATP = 2 adenosylcob(III)yrinate a,c-diamide + 2 triphosphate + oxidized [electron-transfer flavoprotein] + 3 H(+) [RHEA:11528]
